Pathway: Phosphotransferase system (PTS) - Pectobacterium polaris
KEGG pathway ppoa02060
Organism: Pectobacterium polaris (Prokaryotes > Bacteria > Enterobacteria > Pectobacterium)
Genes are placed on KEGG's reference pathway by orthology. The organism may not use every step.
Only part of this genome's gene assignments is listed here.
Class: Environmental Information Processing > Membrane transport

Interactions and regulation (reference wiring, genes placed by orthology)
BJK05_20850 [ptsI] activates BJK05_20855 [ptsH] by phosphorylation.
BJK05_20855 [ptsH] activates the complex of BJK05_20845 [crr] + BJK05_07775 [ptsG], BJK05_01225 [nagE], the complex of BJK05_10255 [malX] + BJK05_20845 [crr], BJK05_18540 [scrA], BJK05_01955 [bglF] group (BJK05_01955 [bglF], BJK05_07510 [bglF], BJK05_17465 [bglF], BJK05_19700 [bglF], BJK05_20745 [bglF]), the complex of BJK05_05710 [ascF] + BJK05_20845 [crr], the complex of BJK05_09015 [treB] + BJK05_20845 [crr], BJK05_20845 [crr], the complex of BJK05_02815 [celB] group (BJK05_02815 [celB], BJK05_04165 [celB], BJK05_12320 [celB], BJK05_15985 [celB], BJK05_16120 [celB]) + BJK05_02840 [celA] group (BJK05_02840 [celA], BJK05_12310 [celA], BJK05_15990 [celA], BJK05_16125 [celA]) + BJK05_02845 [celC] group (BJK05_02845 [celC], BJK05_04160 [celC], BJK05_09705 [celC], BJK05_12325 [celC], BJK05_16115 [celC]), BJK05_16970 [mtlA], the complex of BJK05_04640 [manZ] + BJK05_04645 [manY] + BJK05_04650 [manX] and the complex of BJK05_04785 [ulaA]/BJK05_12750 [ulaA] + cmtB/BJK05_04775 [ulaC] + BJK05_04790 [ulaB]/BJK05_12745 [ulaB] by phosphorylation.
The complex of BJK05_20845 [crr] + BJK05_07775 [ptsG] is linked to D-Glucose 6-phosphate (relation type not given).
The complex of BJK05_04640 [manZ] + BJK05_04645 [manY] + BJK05_04650 [manX] is linked to D-Mannose 6-phosphate (relation type not given).
BJK05_01225 [nagE] is linked to N-Acetyl-D-glucosamine 6-phosphate (relation type not given).
The complex of BJK05_10255 [malX] + BJK05_20845 [crr] is linked to Maltose 6'-phosphate/D-Glucose 6-phosphate (relation type not given).
BJK05_01955 [bglF] group is linked to Arbutin 6-phosphate/Salicin 6-phosphate (relation type not given).
BJK05_18540 [scrA] is linked to Sucrose 6-phosphate (relation type not given).
The complex of BJK05_05710 [ascF] + BJK05_20845 [crr] is linked to Arbutin 6-phosphate/Salicin 6-phosphate/6-Phospho-beta-D-glucosyl-(1,4)-D-glucose (relation type not given).
BJK05_20845 [crr] is linked to N-Acetylmuramic acid 6-phosphate (relation type not given).
The complex of BJK05_09015 [treB] + BJK05_20845 [crr] is linked to alpha,alpha'-Trehalose 6-phosphate (relation type not given).
BJK05_16970 [mtlA] is linked to D-Mannitol 1-phosphate (relation type not given).
The complex of BJK05_04785 [ulaA]/BJK05_12750 [ulaA] + cmtB/BJK05_04775 [ulaC] + BJK05_04790 [ulaB]/BJK05_12745 [ulaB] is linked to L-Ascorbate 6-phosphate (relation type not given).
The complex of BJK05_02815 [celB] group + BJK05_02840 [celA] group + BJK05_02845 [celC] group is linked to N,N'-Diacetylchitobiose 6'-phosphate/6-Phospho-beta-D-glucosyl-(1,4)-D-glucose (relation type not given).
BJK05_20850 [ptsI] activates BJK05_03290 [fruB]/BJK05_20855 [ptsH] by phosphorylation.
BJK05_03290 [fruB]/BJK05_20855 [ptsH] activates BJK05_03300 [fruA] group (BJK05_03300 [fruA], BJK05_18420 [fruA], BJK05_18425 [fruAb], BJK05_18430 [fruB]) by phosphorylation.
D-Glucose is linked to the complex of BJK05_20845 [crr] + BJK05_07775 [ptsG] (relation type not given).
D-Mannose is linked to the complex of BJK05_04640 [manZ] + BJK05_04645 [manY] + BJK05_04650 [manX] (relation type not given).
BJK05_03295 [fruK] is linked to beta-D-Fructose 1,6-bisphosphate (relation type not given).
N-Acetyl-D-glucosamine is linked to BJK05_01225 [nagE] (relation type not given).
Maltose/D-Glucose is linked to the complex of BJK05_10255 [malX] + BJK05_20845 [crr] (relation type not given).
BJK05_21565 [ptsP] activates BJK05_18040 [ptsO] by phosphorylation.
BJK05_18040 [ptsO] activates BJK05_18050 [ptsN] by phosphorylation.
Sucrose is linked to BJK05_18540 [scrA] (relation type not given).
Arbutin/Salicin is linked to BJK05_01955 [bglF] group (relation type not given).
Arbutin/Salicin/Cellobiose is linked to the complex of BJK05_05710 [ascF] + BJK05_20845 [crr] (relation type not given).
Nitrogen is linked to BJK05_18050 [ptsN] (relation type not given).
alpha,alpha-Trehalose is linked to the complex of BJK05_09015 [treB] + BJK05_20845 [crr] (relation type not given).
N-Acetylmuramate is linked to BJK05_20845 [crr] (relation type not given).
Mannitol is linked to BJK05_16970 [mtlA] (relation type not given).
Ascorbate is linked to the complex of BJK05_04785 [ulaA]/BJK05_12750 [ulaA] + cmtB/BJK05_04775 [ulaC] + BJK05_04790 [ulaB]/BJK05_12745 [ulaB] (relation type not given).
Cellobiose/Chitobiose is linked to the complex of BJK05_02815 [celB] group + BJK05_02840 [celA] group + BJK05_02845 [celC] group (relation type not given).

Genes
BJK05_03295: 1-phosphofructokinase [K00882; EC 2.7.1.56]
BJK05_05710: PTS cellobiose\/arbutin\/salicin transporter subunit IIBC [K02753; EC 2.7.1.-]
BJK05_01955: PTS beta-glucoside transporter subunit EIIBCA [K02757; EC 2.7.1.-]
BJK05_07510: PTS beta-glucoside transporter subunit IIABC [K02757; EC 2.7.1.-]
BJK05_17465: PTS sugar transporter [K02757; EC 2.7.1.-]
BJK05_19700: PTS beta-glucoside transporter subunit IIABC [K02757; EC 2.7.1.-]
BJK05_20745: PTS beta-glucoside transporter subunit EIIBCA [K02757; EC 2.7.1.-]
BJK05_02845: PTS lactose/cellobiose transporter subunit IIA [K02759; EC 2.7.1.196, 2.7.1.205]
BJK05_04160: PTS lactose/cellobiose transporter subunit IIA [K02759; EC 2.7.1.196, 2.7.1.205]
BJK05_09705: PTS lactose/cellobiose transporter subunit IIA [K02759; EC 2.7.1.196, 2.7.1.205]
BJK05_12325: PTS lactose/cellobiose transporter subunit IIA [K02759; EC 2.7.1.196, 2.7.1.205]
BJK05_16115: PTS lactose/cellobiose transporter subunit IIA [K02759; EC 2.7.1.196, 2.7.1.205]
BJK05_02840: PTS sugar transporter subunit IIB [K02760; EC 2.7.1.196, 2.7.1.205]
BJK05_12310: PTS sugar transporter subunit IIB [K02760; EC 2.7.1.196, 2.7.1.205]
BJK05_15990: PTS sugar transporter subunit IIB [K02760; EC 2.7.1.196, 2.7.1.205]
BJK05_16125: PTS sugar transporter subunit IIB [K02760; EC 2.7.1.196, 2.7.1.205]
BJK05_02815: PTS cellbiose transporter subunit IIC [K02761]
BJK05_04165: PTS cellobiose transporter subunit IIC [K02761]
BJK05_12320: PTS lactose transporter subunit IIC [K02761]
BJK05_15985: PTS cellobiose transporter subunit IIC [K02761]
BJK05_16120: PTS cellobiose transporter subunit IIC [K02761]
BJK05_18430: PTS fructose transporter subunit IIA [K02768; EC 2.7.1.202]
BJK05_18425: PTS fructose transporter subunit IIB [K02769; EC 2.7.1.202]
BJK05_03300: PTS fructose transporter subunit IIBC [K02770; EC 2.7.1.202]
BJK05_18420: PTS fructose transporter subunit IIC [K02770; EC 2.7.1.202]
BJK05_20845: PTS glucose transporter subunit IIA [K02777; EC 2.7.1.-]
BJK05_07775: PTS glucose transporter subunit IIBC [K02779; EC 2.7.1.199]
BJK05_20855: PTS sugar transporter [K02784]
BJK05_10255: PTS glucose transporter subunit IIBC [K02791; EC 2.7.1.199, 2.7.1.208]
BJK05_04650: PTS mannose transporter subunit IIAB [K02794; EC 2.7.1.191]
BJK05_04645: PTS mannose\/fructose\/sorbose transporter subunit IIC [K02795]
BJK05_04640: PTS mannose transporter subunit IID [K02796]
BJK05_16970: PTS mannitol transporter subunit IICBA [K02800; EC 2.7.1.197]
BJK05_01225: PTS glucose transporter subunit IIBC [K02804; EC 2.7.1.193]
BJK05_18050: PTS IIA-like nitrogen regulatory protein PtsN [K02806; EC 2.7.1.-]
BJK05_18540: PTS sucrose transporter subunit IIBC [K02810; EC 2.7.1.211]
BJK05_09015: PTS trehalose transporter subunit IIBC [K02819; EC 2.7.1.201]
BJK05_04775: PTS fructose transporter subunit IIA [K02821; EC 2.7.1.194]
cmtB (BJK05_12740): PTS mannitol transporter subunit IIA [K02821; EC 2.7.1.194]
BJK05_04790: PTS lactose transporter subunit IIB [K02822; EC 2.7.1.194]
BJK05_12745: PTS ascorbate transporter subunit IIB [K02822; EC 2.7.1.194]
BJK05_04785: PTS ascorbate transporter subunit IIC [K03475]
BJK05_12750: PTS ascorbate transporter subunit IIC [K03475]
BJK05_20850: phosphoenolpyruvate--protein phosphotransferase [K08483; EC 2.7.3.9]
BJK05_21565: phosphoenolpyruvate--protein phosphotransferase PtsP [K08484; EC 2.7.3.9]
BJK05_18040: phosphohistidinoprotein-hexose phosphotransferase [K08485]
BJK05_03290: bifunctional PTS fructose transporter subunit IIA/HPr protein [K11183; EC 2.7.1.202]
